Organism: Rhodococcoides fascians. Proteins placed by automatic annotation (unreviewed entries).

Member: apolipoprotein N-acyltransferase (EC 2.3.1.269). Genes: lnt_1 (A3Q41_04036, A0A143QSG7), lnt_2 (A3Q41_04950, A0A143QSS9)
  N-terminal S-1,2-diacyl-sn-glyceryl-L-cysteinyl-[lipoprotein] + a glycerophospholipid = N-acyl-S-1,2-diacyl-sn-glyceryl-L-cysteinyl-[lipoprotein] + a 2-acyl-sn-glycero-3-phospholipid + H(+) [RHEA:48228]

Pathway: lipoprotein biosynthesis (N-acyl transfer) (protein modification) in Rhodococcoides fascians.
